A KEGG organism pathway
Organism: Tsukamurella pulmonis (Prokaryotes > Bacteria > Actinomycetota > Tsukamurella)
Genes are placed on KEGG's reference pathway by orthology. The organism may not use every step.

Reaction sequence 1
(1) Acetyl-CoA <=> Acetyl phosphate. Acetyl-CoA + Orthophosphate <=> CoA + Acetyl phosphate (R00230, EC 2.3.1.8). Catalysed by phosphate acetyltransferase: pta (TPB0596_41040).
(2) Acetyl phosphate <=> Acetate. ATP + Acetate <=> ADP + Acetyl phosphate (R00315, EC 2.7.2.1). Catalysed by acetate kinase: ackA (TPB0596_41030).

Further reactions
* L-Cysteate => Taurine. L-Cysteate <=> Taurine + CO2 (R01682, EC 4.1.1.15). Catalysed by glutamate decarboxylase: gadB (TPB0596_29760).
* 2-Oxoglutarate + Taurine => L-Glutamate + Sulfoacetaldehyde. Taurine + 2-Oxoglutarate <=> Sulfoacetaldehyde + L-Glutamate (R01684, EC 2.6.1.55). Catalysed by taurine---2-oxoglutarate transaminase: TPB0596_04190.
* L-Glutamate => 2-Oxoglutarate. L-Glutamate + NAD+ + H2O <=> 2-Oxoglutarate + Ammonia + NADH + H+ (R00243, EC 1.4.1.2). Catalysed by glutamate dehydrogenase: gdh (TPB0596_31540).
* Taurine => 5-L-Glutamyl-taurine. (5-L-Glutamyl)-peptide + Taurine <=> Peptide + 5-L-Glutamyl-taurine (R01687, EC 2.3.2.2). Catalysed by gamma-glutamyltranspeptidase / glutathione hydrolase: TPB0596_19630, TPB0596_21620.
* L-Alanine <=> Pyruvate. L-Alanine + NAD+ + H2O <=> Pyruvate + Ammonia + NADH + H+ (R00396, EC 1.4.1.1). Catalysed by alanine dehydrogenase: ald (TPB0596_28440).
* 3-Sulfino-L-alanine => Hypotaurine. 3-Sulfino-L-alanine <=> Hypotaurine + CO2 (R02466, EC 4.1.1.15). Catalysed by glutamate decarboxylase: gadB.

Compounds on the reference map, across all species
Pyruvate; Acetyl-CoA; L-Glutamate; 2-Oxoglutarate; Acetate; L-Alanine; Acetaldehyde; Sulfite; L-Cysteine; Acetyl phosphate; Taurine; L-Cysteate; Hypotaurine; Sulfoacetaldehyde; 3-Sulfino-L-alanine; Cysteamine; Taurocyamine; N-Phosphotaurocyamine; Taurocholate; 2-Hydroxyethanesulfonate; 5-L-Glutamyl-taurine; Aminoacetaldehyde; Sulfoacetate; Sulfoacetyl-CoA

The pathway described above: Taurine and hypotaurine metabolism - Tsukamurella pulmonis
KEGG pathway tpul00430
Class: Metabolism > Metabolism of other amino acids

Modules complete in this genome
* Phosphate acetyltransferase-acetate kinase pathway, acetyl-CoA => acetate (M00579)

Related pathways
* Cysteine and methionine metabolism; Cyanoamino acid metabolism; Glutathione metabolism; Pyruvate metabolism; Sulfur metabolism
